One subsystem of AGORA2 Bifidobacterium longum BXY01, a genome-scale metabolic model of Bifidobacterium longum BXY01, version 2.01: 4 reactions and 5 genes.

- L-arabinitol + NADP+ <=> L-arabinose + H+ + NADPH in the cytosol. L-arabinitol:NADP oxidoreductase (EC 1.1.1.21), encoded by Bifidobacterium_longum_BXY01__.RAST.CDS.1408 or Bifidobacterium_longum_BXY01__.RAST.CDS.1699. MetaNetX MNXR757.
- L-arabinose <=> L-Ribulose in the cytosol. L-arabinose isomerase (EC 5.3.1.4), encoded by Bifidobacterium_longum_BXY01__.RAST.CDS.429. MetaNetX MNXR5440.
- L-Ribulose 5-phosphate <=> D-xylulose 5-phosphate(2-) in the cytosol. L-ribulose-phosphate 4-epimerase (EC 5.1.3.4), encoded by Bifidobacterium_longum_BXY01__.RAST.CDS.428. MetaNetX MNXR4588.
- aldehydo-D-xylose <=> D-xylulose in the cytosol. xylose isomerase (EC 5.3.1.5), encoded by Bifidobacterium_longum_BXY01__.RAST.CDS.1693. MetaNetX MNXR93714.

Genes: Bifidobacterium_longum_BXY01__.RAST.CDS.1408, Bifidobacterium_longum_BXY01__.RAST.CDS.1699, Bifidobacterium_longum_BXY01__.RAST.CDS.429, Bifidobacterium_longum_BXY01__.RAST.CDS.428, Bifidobacterium_longum_BXY01__.RAST.CDS.1693

Subsystem: Pentose and glucuronate interconversions